Nonribosomal peptide structures - Trinickia violacea
KEGG pathway tvl01054
Organism: Trinickia violacea (Prokaryotes > Bacteria > Betaproteobacteria > Trinickia)
Genes are placed on KEGG's reference pathway by orthology. The organism may not use every step.
Only part of this genome's gene assignments is listed here.
Class: Metabolism > Metabolism of terpenoids and polyketides

## Genes
* FAZ95_23070: amino acid racemase [K01779; EC 5.1.1.13]
* FAZ95_28310: aspartate/glutamate racemase family protein [K01779; EC 5.1.1.13]
